Organism: Aristaeella lactis WTE2008, genome GCF_018118585.1 (Clostridia); 37 of 67 orthologous groups of one pathway present.

- DusA, tRNA-dihydrouridine synthase (COG0042; EC 1.3.1.91): JYE50_RS03670 (WP_084094534.1, 326 aa), JYE50_RS12990 (WP_084096025.1, 308 aa)
- MiaA, tRNA A37 N6-isopentenylltransferase MiaA (COG0324; EC 2.5.1.75): JYE50_RS03520 (WP_084094493.1, 305 aa), JYE50_RS07090 (WP_084096812.1, 297 aa)
- MiaB, tRNA A37 methylthiotransferase MiaB (COG0621; EC 2.8.4.3): JYE50_RS03500 (WP_084094487.1, 465 aa), JYE50_RS04665 (WP_084094711.1, 434 aa), JYE50_RS11970 (WP_084097613.1, 438 aa)
- TsaB, tRNA A37 threonylcarbamoyladenosine modification protein TsaB (COG1214): JYE50_RS06165 (WP_084096914.1, 230 aa)
- TsaC, tRNA A37 threonylcarbamoyladenosine synthetase subunit TsaC/SUA5/YrdC (COG0009; EC 2.7.7.87): JYE50_RS04730 (WP_084094724.1, 345 aa)
- TsaD, tRNA A37 threonylcarbamoyltransferase TsaD (COG0533; EC 2.3.1.234): JYE50_RS05525 (WP_084094874.1, 326 aa), JYE50_RS11555 (WP_283399260.1, 355 aa)
- TsaE, tRNA A37 threonylcarbamoyladenosine biosynthesis protein TsaE (COG0802): JYE50_RS06170 (WP_084097153.1, 146 aa)
- TcdA, tRNA A37 threonylcarbamoyladenosine dehydratase (COG1179): JYE50_RS14155 (WP_084096238.1, 259 aa)
- Bud32, tRNA A37 threonylcarbamoyltransferase component Bud32 (COG3642): JYE50_RS08015 (WP_084095578.1, 179 aa)
- Trm11, tRNA G10 N-methylase Trm11 (COG1041; EC 2.1.1.214): JYE50_RS04680 (WP_084094714.1, 313 aa)
- TrmB, tRNA G46 N7-methylase TrmB (COG0220; EC 2.1.1.33): JYE50_RS00675 (WP_084095968.1, 255 aa)
- TrmD, tRNA G37 N-methylase TrmD (COG0336; EC 2.1.1.228): JYE50_RS03125 (WP_084094354.1, 255 aa)
- MnmA, tRNA U34 2-thiouridine synthase MnmA/TrmU, contains the PP-loop ATPase domain (COG0482; EC 2.8.1.13): JYE50_RS11485 (WP_084097351.1, 368 aa)
- MnmE, tRNA U34 5-carboxymethylaminomethyl modifying GTPase MnmE/TrmE (COG0486): JYE50_RS03390 (WP_084094447.1, 450 aa)
- MnmG, tRNA U34 5-carboxymethylaminomethyl modifying enzyme MnmG/GidA (COG0445): JYE50_RS15270 (WP_084095837.1, 619 aa)
- PcnB, tRNA nucleotidyltransferase/poly(A) polymerase (COG0617; EC 2.7.7.72): JYE50_RS01455 (WP_283399242.1, 452 aa)
- QueA, S-adenosylmethionine:tRNA-ribosyltransferase-isomerase (queuine synthetase) (COG0809; EC 2.4.99.17): JYE50_RS12875 (WP_084096007.1, 342 aa)
- QueE, 7-carboxy-7-deazaguanine synthase NrdG/QueE (COG0602; EC:4.3.99.3): JYE50_RS15420 (WP_084095652.1, 202 aa)
- SpoU, tRNA G18 (ribose-2'-O)-methylase SpoU (COG0566; EC 2.1.1.34): JYE50_RS04050 (WP_084094600.1, 307 aa), JYE50_RS04955 (WP_084094767.1, 248 aa), JYE50_RS08680 (WP_084095149.1, 277 aa), JYE50_RS12360 (WP_084096320.1, 241 aa)
- TadA, tRNA(Arg) A34 adenosine deaminase TadA (COG0590; EC 3.5.4.33): JYE50_RS00765 (WP_283399212.1, 153 aa), JYE50_RS01145 (WP_179138401.1, 170 aa), JYE50_RS06650 (WP_084097083.1, 172 aa), JYE50_RS14265 (WP_084095621.1, 356 aa)
- RluF, tRNA(Tyr)-35 pseudouridylate synthase RluF (COG1187): JYE50_RS03730 (WP_143763492.1, 234 aa), JYE50_RS13740 (WP_283399223.1, 240 aa)
- Tgt, Queuine/archaeosine tRNA-ribosyltransferase (COG0343; EC 2.4.2.29): JYE50_RS08780 (WP_084095166.1, 375 aa)
- TilS, tRNA(Ile)-lysidine synthase TilS/MesJ or tRNA-C32 2-thiocytidine synthase TtcA (COG0037; EC 6.3.4.19;EC 2.8.1.-): JYE50_RS04630 (WP_084094704.1, 250 aa), JYE50_RS04920 (WP_179138220.1, 450 aa)
- TmcAL, tRNA(Met) C34-N4-acetylcytidine synthase TmcAL (COG1323; EC 6.3.4.-): JYE50_RS02780 (WP_179138169.1, 389 aa)
- Trm4, tRNA-C34 or C48 C5-methylase Trm4/Trm9 (COG0144; EC:2.1.1.229;EC 2.1.1.-): JYE50_RS03360 (WP_084094438.1, 451 aa), JYE50_RS04770 (WP_179138218.1, 435 aa)
- TrmA, tRNA/tmRNA/rRNA uracil-C5-methylase, TrmA/RlmC/RlmD family (COG2265; EC 2.1.1.35;EC 2.1.1.189;EC 2.1.1.190): JYE50_RS11875 (WP_084097576.1, 454 aa)
- TrmFO, Folate-dependent tRNA-U54 methylase TrmFO/GidA (COG1206; EC 2.1.1.74): JYE50_RS04250 (WP_084094636.1, 441 aa)
- Dcm, tRNA-C38 C5-methylase DNMT2/TRDMT1 (COG0270; EC 2.1.1.204): JYE50_RS10620 (WP_084095513.1, 321 aa), JYE50_RS10630 (WP_084095515.1, 361 aa)
- CmoB, tRNA-U34 carboxymethyltransferase CmoB (COG0500; EC 2.5.1.-): JYE50_RS00555 (WP_084095946.1, 395 aa)
- CmoM, tRNA-U34 5-carboxymethoxyuridine methylase CmoM (COG2227; EC:2.1.1.-): JYE50_RS01055 (WP_084096657.1, 269 aa), JYE50_RS01135 (WP_084096641.1, 245 aa), JYE50_RS01230 (WP_179138400.1, 282 aa), JYE50_RS02180 (WP_084094055.1, 240 aa), JYE50_RS02710 (WP_084094224.1, 248 aa), JYE50_RS06500 (WP_084097024.1, 251 aa), JYE50_RS08070 (WP_084095043.1, 270 aa), JYE50_RS10240 (WP_084095438.1, 205 aa), JYE50_RS14255 (WP_084095620.1, 313 aa), JYE50_RS15020 (WP_179138317.1, 256 aa)
- TapT, tRNA-U47 aminocarboxypropyltransferase TapT (COG1187; EC:2.5.1.25): JYE50_RS03730 (WP_143763492.1, 234 aa), JYE50_RS13740 (WP_283399223.1, 240 aa)
- TrmK, tRNA-A22 N1-methylase (COG2384; EC 2.1.1.217): JYE50_RS02865 (WP_084094277.1, 234 aa)
- TrmN6, tRNA1(Val) A37 N6-methylase TrmN6 (COG4123; EC 2.1.1.223): JYE50_RS04085 (WP_179138201.1, 249 aa)
- TrmO, tRNA (Thr-GGU) A37 N6-methylase (COG1720; EC 2.1.1.-): JYE50_RS01020 (WP_084096664.1, 151 aa), JYE50_RS05890 (WP_084097553.1, 226 aa)
- Trm14, tRNA-G6 N2-methylase Trm14 (COG0116; EC 2.1.1.256): JYE50_RS03760 (WP_179138196.1, 373 aa)
- TruA, tRNA-U38,U39,U40 pseudouridine synthase TruA (COG0101; EC 5.4.99.12): JYE50_RS02625 (WP_179138164.1, 261 aa)
- TruB, tRNA-U55 pseudouridine synthase TruB (COG0130; EC 5.4.99.25): JYE50_RS03050 (WP_084094329.1, 301 aa)
Not found in this genome: MiaE (COG4445), Pcc1 (COG2892), MnmC (COG4121), QueC (COG0603), QueD (COG0720), QueFC (COG0780), QueG (COG1600), CCA1 (COG1746), Cgi121 (COG1617), Gcd14 (COG2519), Pus10 (COG1258), SEN2 (COG1676), SelU (COG2603), Tan1 (COG1818), Thg1 (COG4021), TiaS (COG1571), TmcA (COG1444), Trl1 (COG5324), Trm5 (COG2520), Trm7 (COG0293), TrmJ (COG0565), TrmL (COG0219), TrmR (COG4122), TrmY (COG1901), Trm1 (COG1867), Trm10 (COG2419), TruD (COG0585), Tyw1 (COG0731), Tyw3 (COG1590),  (COG2117)

Pathway or system: tRNA modification.
